Aromatic Compounds Degradation, Toluene Pathway in Mesonia mobilis DSM 19841
Subsystem of EMBL GEMs Mesonia mobilis DSM 19841, a genome-scale metabolic model of Mesonia mobilis DSM 19841. It holds 4 reactions and 2 genes.
The model file names no subsystems; reactions are grouped by the subsystem or pathway that their identifiers have in BiGG, VMH, KEGG or MetaCyc, so a group may be only a fragment of its pathway.

1. Catechol 2 3 dioxygenase, EC 1.13.11.2
   O2 + Catechol => 2-Hydroxymuconate semialdehyde  (cytosol)

2. 2 Hydroxymuconate semialdehyde, EC 1.2.1.85
   H2O + NAD+ + 2-Hydroxymuconate semialdehyde => 3 H+ + NADH + 2-Hydroxymuconate  (cytosol)
   Genes: IE046_RS03075

3. 4 oxalocrotonate tautomerase, EC 5.3.2.6
   2-Hydroxymuconate <=> 4-oxalocrotonate  (cytosol)

4. 4 oxalocrotonate decarboxylase
   H+ + 4-oxalocrotonate => CO2 + 2-Oxopent-4-enoate  (cytosol)
   Genes: trhA

Genes: trhA, IE046_RS03075